Bacterial secretion system - Fannyhessea vaginae
KEGG pathway fvg03070
Organism: Fannyhessea vaginae (Prokaryotes > Bacteria > Actinomycetota > Fannyhessea)
Projected from a reference pathway through KEGG orthologs, so not all of it need apply to this organism.
Class: Environmental Information Processing > Membrane transport

Gram-negative bacteria secrete a wide range of proteins whose functions include biogenesis of organelles, such as pilli and flagella, nutrient acquisition, virulence, and efflux of drugs and other toxins. Six distinct secretion systems have been shown to mediate protein export through the inner and outer membranes of Gram-negative bacteria. These pathways are highly conserved throughout the Gram-negative bacterial species. In Gram-positive bacteria, secreted proteins are commonly translocated across the single membrane by the Sec pathway or the two-arginine (Tat) pathway.

## Genes
* secD (I6G91_00095): protein translocase subunit SecD [K03072]
* secF (I6G91_00100): protein translocase subunit SecF [K03074]
* secE (I6G91_05325): preprotein translocase subunit SecE [K03073]
* secG (I6G91_02910): preprotein translocase subunit SecG [K03075]
* secY (I6G91_05545): preprotein translocase subunit SecY [K03076]
* yajC (I6G91_03320): preprotein translocase subunit YajC [K03210]
* I6G91_04885: YidC/Oxa1 family membrane protein insertase [K03217]
* secA (I6G91_03875): preprotein translocase subunit SecA [K03070; EC 7.4.2.8]
* ftsY (I6G91_02550): signal recognition particle-docking protein FtsY [K03110]
* ffh (I6G91_02545): signal recognition particle protein [K03106; EC 3.6.5.4]
* I6G91_05240: twin-arginine translocase TatA/TatE family subunit [K03116]
* tatC (I6G91_05825): twin-arginine translocase subunit TatC [K03118]
